Adenosylcobalamin biosynthesis in Microbulbifer agarilyticus

Class: Cofactor biosynthesis. Proteins placed by automatic annotation (unreviewed entries).

Sub-pathway: adenosylcobalamin from cob(II)yrinate a,c-diamide
Step 2 of 7: corrinoid adenosyltransferase (EC 2.5.1.17). Genes: Mag101_08510 (A0A1Q2M4M4)
  2 cob(II)alamin + reduced [electron-transfer flavoprotein] + 2 ATP = 2 adenosylcob(III)alamin + 2 triphosphate + oxidized [electron-transfer flavoprotein] + 3 H(+) [RHEA:28671]
  2 cob(II)yrinate a,c diamide + reduced [electron-transfer flavoprotein] + 2 ATP = 2 adenosylcob(III)yrinate a,c-diamide + 2 triphosphate + oxidized [electron-transfer flavoprotein] + 3 H(+) [RHEA:11528]

Sub-pathway: precorrin-2 from uroporphyrinogen III
Step 1 of 1: uroporphyrinogen-III C-methyltransferase (EC 2.1.1.107); precorrin-2 dehydrogenase (EC 1.3.1.76); sirohydrochlorin ferrochelatase (EC 4.99.1.4). Genes: cysG (Mag101_08570, A0A1Q2M4N7)
  uroporphyrinogen III + 2 S-adenosyl-L-methionine = precorrin-2 + 2 S-adenosyl-L-homocysteine + H(+) [RHEA:32459]
  precorrin-2 + NAD(+) = sirohydrochlorin + NADH + 2 H(+) [RHEA:15613]
  siroheme + 2 H(+) = sirohydrochlorin + Fe(2+) [RHEA:24360]

Not placed at a step:
Other members. Genes: cobQ (Mag101_08505, A0A1Q2M634), Mag101_11990 (A0A1Q2M6B3)
